Organism: Sorghum bicolor
Source: MapMan bin assignment (PLAZA 5.0)

Polypeptide (2):
- LOC8084690 (uncharacterized LOC8084690)
- Sobic.003G156300

MapMan bin: Phytohormone action > signalling peptides > NCRP (non-cysteine-rich-peptide) category > CLE-TDIF-peptide activity
Identifier: 11.10.1.9
Parent bin: Phytohormone action > signalling peptides > NCRP (non-cysteine-rich-peptide) category
Child terms with annotated genes: Phytohormone action > signalling peptides > NCRP (non-cysteine-rich-peptide) category > CLE-TDIF-peptide activity > TDIF-precursor polypeptide (2)
